Two-component system - Sideroxydans lithotrophicus
KEGG pathway slt02020
Organism: Sideroxydans lithotrophicus (Prokaryotes > Bacteria > Betaproteobacteria > Sideroxydans)
Derived from the reference map by orthology, which does not show that the pathway is active here.
Class: Environmental Information Processing > Signal transduction

Two-component signal transduction systems enable bacteria to sense, respond, and adapt to changes in their environment or in their intracellular state. Each two-component system consists of a sensor protein-histidine kinase (HK) and a response regulator (RR). In the prototypical two-component pathway, the sensor HK phosphorylates its own conserved His residue in response to a signal(s) in the environment. Subsequently, the phosphoryl group of HK is transferred onto a specific Asp residue on the RR. The activated RR can then effect changes in cellular physiology, often by regulating gene expression. Two-component pathways thus often enable cells to sense and respond to stimuli by inducing changes in transcription.

## Interactions and regulation (reference wiring, genes placed by orthology)
Key: -> activation, -| inhibition, => induced expression, =| repressed expression, --- binding, -+- dissociation, ..> indirect effect, -/- lost interaction, ... state change.
Orthophosphate is linked to Slit_0331 [phoR] (relation type not given)
Slit_0331 [phoR] -> Slit_0330 [phoB] (phosphorylation)
Nitrate/Nitrite is linked to Slit_1726 [narX] (relation type not given)
Slit_1726 [narX] -> Slit_1727 [narL] (phosphorylation)
Potassium cation -> Slit_2388 [kdpD]
Slit_2388 [kdpD] -> Slit_2389 [kdpE] (phosphorylation)
Slit_1663 [glnD] -> Slit_1653 [glnB]
Slit_1653 [glnB] -> Slit_2925 [glnL]
Slit_2925 [glnL] -> Slit_2926 [glnG] (phosphorylation)
Slit_2926 [glnG] => Slit_0094 [glnA]/Slit_2923 [glnA]
Nitrogen is linked to Slit_2925 [glnL] and Slit_0012 [ntrY] (relation type not given)
Slit_0012 [ntrY] -> Slit_0013 [ntrX] (phosphorylation)
Slit_0013 [ntrX] => Slit_0856 [nifA]
Slit_2634 [pilS] -> the complex of Slit_2633 [pilR] + Slit_0436 [rpoN] (phosphorylation)
the complex of Slit_2633 [pilR] + Slit_0436 [rpoN] => Slit_0538 [pilA]
the complex of Slit_2937 [pilJ] + Slit_2936 [chpA] + Slit_2938 [pilI] -> Slit_2940 [pilG]; Slit_2939 [pilH] (phosphorylation)
the complex of Slit_0551 [cheA]/Slit_1588 [cheA] + Slit_0546 [aer] group (Slit_0546 [aer], Slit_0544 [mcp], Slit_0545 [mcp], Slit_1255 [mcp], Slit_1586 [mcp], Slit_1591 [mcp], Slit_2035 [mcp], Slit_2427 [mcp], Slit_2469 [mcp]) + Slit_1587 [cheW] -> Slit_0549 [cheY]/Slit_1590 [cheY]; Slit_0554 [cheB]/Slit_1583 [cheB]; Slit_0547 [cheV]/Slit_0548 [cheV] (phosphorylation)
Slit_0554 [cheB]/Slit_1583 [cheB] -| Slit_0546 [aer] group (demethylation)
Slit_0553 [cheR]/Slit_1585 [cheR] -> Slit_0546 [aer] group (methylation)
Slit_0259 [algZ] -> Slit_0260 [algR] (phosphorylation)
cis-11-Methyl-2-dodecenoic acid/12-Methyltetradecanoic acid is linked to Slit_1289 [rpfC] (relation type not given)
Slit_1289 [rpfC] -> Slit_1290 [rpfG] (phosphorylation)
Slit_1289 [rpfC] -+- Slit_1288 [rpfF]
Slit_1290 [rpfG] ..> Slit_0436 [rpoN]
Slit_0730 [regB] -> Slit_0729 [regA] (phosphorylation)
Slit_0729 [regA] => Slit_0019 [CYC] group (Slit_0019 [CYC], Slit_0510 [CYC], Slit_1353 [CYC], Slit_1770 [CYC], Slit_2042 [CYC], Slit_2498 [CYC], Slit_2693 [CYC], Slit_2694 [CYC], Slit_2780 [CYC]); Slit_0856 [nifA]; Slit_0130 [UQCRFS1]; Slit_0131 [CYTB]; Slit_0132 [CYC1]; Slit_0411 [ccoN]/Slit_2655 [ccoN]; Slit_0412 [ccoO]/Slit_2654 [ccoO]

## Genes
Slit_0331: PAS/PAC sensor signal transduction histidine kinase [K07636; EC 2.7.13.3]
Slit_0330: two component transcriptional regulator PhoB, winged helix family [K07657]
Slit_1067: phosphate ABC transporter, periplasmic phosphate-binding protein [K02040]
Slit_2022: phosphate ABC transporter, periplasmic phosphate-binding protein [K02040]
Slit_1278: protease Do [K04771; EC 3.4.21.107]
Slit_1863: outer membrane efflux protein [K07796]
Slit_1866: conserved hypothetical protein [K07810]
Slit_1864: efflux transporter, RND family, MFP subunit [K07798]
Slit_1865: heavy metal efflux pump, CzcA family [K07787]
Slit_0540: flagellar transcriptional activator [K02403]
Slit_0541: flagellar transcriptional activator FlhC [K02402]
Slit_0620: flagellin domain protein [K02406]
Slit_0559: RNA polymerase, sigma 28 subunit, FliA/WhiG [K02405]
Slit_0542: MotA/TolQ/ExbB proton channel [K02556]
Slit_0560: MotA/TolQ/ExbB proton channel [K02556]
Slit_2388: integral membrane sensor signal transduction histidine kinase [K07646; EC 2.7.13.3]
Slit_2389: two component transcriptional regulator, winged helix family [K07667]
Slit_0001: chromosomal replication initiator protein DnaA [K02313]
Slit_0259: integral membrane sensor signal transduction histidine kinase [K08082; EC 2.7.13.3]
Slit_0260: two component transcriptional regulator, LytTR family [K08083]
Slit_1726: signal transduction histidine kinase, nitrate/nitrite-specific, NarQ [K07673; EC 2.7.13.3]
Slit_1727: two component transcriptional regulator, LuxR family [K07684]
Slit_0622: two component transcriptional regulator, LuxR family [K07689]
Slit_1663: UTP-GlnB uridylyltransferase, GlnD [K00990; EC 2.7.7.59]
Slit_1653: nitrogen regulatory protein P-II [K04751]
Slit_2925: signal transduction histidine kinase, nitrogen specific, NtrB [K07708; EC 2.7.13.3]
Slit_2926: nitrogen metabolism transcriptional regulator, NtrC, Fis Family [K07712]
Slit_0094: glutamine synthetase, type III [K01915; EC 6.3.1.2]
Slit_2923: glutamine synthetase, type I [K01915; EC 6.3.1.2]
Slit_0012: multi-sensor signal transduction histidine kinase [K13598; EC 2.7.13.3]
Slit_0013: two component transcriptional regulator, Fis family [K13599]
Slit_0856: transcriptional regulator, NifA, Fis Family [K02584]
Slit_2634: multi-sensor signal transduction histidine kinase [K02668; EC 2.7.13.3]
Slit_2633: two component, sigma54 specific, transcriptional regulator, Fis family [K02667]
Slit_0436: RNA polymerase, sigma 54 subunit, RpoN [K03092]
Slit_0538: fimbrial protein precursor (pilin) (strain P1) [K02650]
Slit_1621: hydrogenase (NiFe) small subunit HydA [K06282; EC 1.12.99.6]
Slit_1617: nickel-dependent hydrogenase large subunit [K06281; EC 1.12.99.6]
Slit_0553: MCP methyltransferase, CheR-type [K00575; EC 2.1.1.80]
Slit_1585: MCP methyltransferase, CheR-type [K00575; EC 2.1.1.80]
Slit_0544: methyl-accepting chemotaxis sensory transducer [K03406]
Slit_0545: methyl-accepting chemotaxis sensory transducer [K03406]
Slit_1255: methyl-accepting chemotaxis sensory transducer [K03406]
Slit_1586: methyl-accepting chemotaxis sensory transducer [K03406]
Slit_1591: methyl-accepting chemotaxis sensory transducer [K03406]
Slit_2035: methyl-accepting chemotaxis sensory transducer [K03406]
Slit_2427: methyl-accepting chemotaxis sensory transducer [K03406]
Slit_2469: methyl-accepting chemotaxis sensory transducer [K03406]
Slit_0546: methyl-accepting chemotaxis sensory transducer with Pas/Pac sensor [K03776]
Slit_1587: CheW protein [K03408]
Slit_0551: CheA signal transduction histidine kinase [K03407; EC 2.7.13.3]
Slit_1588: CheA signal transduction histidine kinase [K03407; EC 2.7.13.3]
Slit_0549: response regulator receiver protein [K03413]
Slit_1590: response regulator receiver protein [K03413]
Slit_0554: CheB methylesterase [K03412; EC 3.1.1.61, 3.5.1.44]
Slit_1583: response regulator receiver modulated CheB methylesterase [K03412; EC 3.1.1.61, 3.5.1.44]
Slit_0547: response regulator receiver modulated CheW protein [K03415]
Slit_0548: response regulator receiver modulated CheW protein [K03415]
Slit_2937: methyl-accepting chemotaxis sensory transducer [K02660]
Slit_2938: CheW protein [K02659]
Slit_2936: CheA signal transduction histidine kinase [K06596]
Slit_2940: response regulator receiver protein [K02657]
Slit_2939: response regulator receiver protein [K02658]
Slit_0817: Extracellular solute-binding protein, family 7 [K11688]
Slit_1407: TRAP dicarboxylate transporter, DctP subunit [K11688]
Slit_0816: Tripartite ATP-independent periplasmic transporter DctQ component [K11689]
Slit_1408: Tripartite ATP-independent periplasmic transporter DctQ component [K11689]
Slit_0815: TRAP dicarboxylate transporter, DctM subunit [K11690]
Slit_1409: TRAP dicarboxylate transporter, DctM subunit [K11690]
Slit_1289: multi-sensor hybrid histidine kinase [K10715; EC 2.7.13.3]
Slit_1290: response regulator receiver modulated metal dependent phosphohydrolase [K13815]
Slit_0465: putative transcriptional regulator, Crp/Fnr family [K10914]
Slit_1432: putative transcriptional regulator, Crp/Fnr family [K10914]
Slit_1288: Enoyl-CoA hydratase/isomerase [K13816]
Slit_0730: integral membrane sensor signal transduction histidine kinase [K15011; EC 2.7.13.3]
Slit_0729: two component transcriptional regulator, Fis family [K15012]
Slit_0130: ubiquinol-cytochrome c reductase, iron-sulfur subunit [K00411; EC 7.1.1.8]
Slit_0131: Cytochrome b/b6 domain protein [K00412]
Slit_0132: cytochrome c1 [K00413]
Slit_0019: cytochrome c class I [K08738]
Slit_0510: cytochrome c class I [K08738]
Slit_1353: cytochrome c class I [K08738]
Slit_1770: cytochrome c class I [K08738]
Slit_2042: cytochrome c class I [K08738]
Slit_2498: cytochrome c class I [K08738]
Slit_2693: cytochrome c class I [K08738]
Slit_2694: cytochrome c class I [K08738]
Slit_2780: cytochrome c class I [K08738]
Slit_0411: cytochrome c oxidase, cbb3-type, subunit I [K00404; EC 7.1.1.9]
Slit_2655: Cytochrome-c oxidase [K00404; EC 7.1.1.9]
Slit_0412: cytochrome c oxidase, cbb3-type, subunit II [K00405]
Slit_2654: cytochrome [K00405]
